CTP biosynthesis via de novo pathway in Martinezella multihospitum

Class: Pyrimidine metabolism. Proteins placed by automatic annotation (unreviewed entries).

Sub-pathway: UDP from UMP (UMPK route)
Step 1 of 1: UMP kinase (EC 2.7.4.22). Genes: pyrH (GA0061103_5842, A0A1C3WNZ5)
  UMP + ATP = UDP + ADP [RHEA:24400]

Sub-pathway: CTP from UDP
Step 2 of 2: CTP synthase (glutamine hydrolyzing) (EC 6.3.4.2). Genes: pyrG (GA0061103_5666, A0A1C3WKZ7)
  UTP + L-glutamine + ATP + H2O = CTP + L-glutamate + ADP + phosphate + 2 H(+) [RHEA:26426]
  UTP + NH4(+) + ATP = CTP + ADP + phosphate + 2 H(+) [RHEA:16597]
  L-glutamine + H2O = L-glutamate + NH4(+) [RHEA:15889]
